# Chromatin organisation > DNA methylation > RNA-directed DNA methylation (RdDM) pathway > regulatory protein (IDN/IDP)

Organism: Actinidia chinensis
Source: MapMan bin assignment (PLAZA 5.0)

Genes assigned to this bin (3):
- Actinidia07031
- Actinidia34410
- Actinidia07738

Identifier: 12.5.1.4
Parent bin: Chromatin organisation > DNA methylation > RNA-directed DNA methylation (RdDM) pathway
